Organism: Anthoceros agrestis
Source: MapMan bin assignment (PLAZA 5.0)

Genes assigned to this bin (2):
- AagrBONN_evm.TU.Sc2ySwM_228.3687
- AagrBONN_evm.TU.Sc2ySwM_368.2517

MapMan bin: Solute transport > carrier-mediated transport > CDF superfamily > CaCA family > cation exchanger (NCL/EF-CAX)
Identifier: 24.2.9.1.4
Parent bin: Solute transport > carrier-mediated transport > CDF superfamily > CaCA family
